Aromatic Acid Breakdown in Thalassobius gelatinovorus CECT 4357
Subsystem of EMBL GEMs Thalassobius gelatinovorus CECT 4357, a genome-scale metabolic model of Thalassobius gelatinovorus CECT 4357. It holds 3 reactions and 2 genes.
The model file names no subsystems; reactions are grouped by the subsystem or pathway that their identifiers have in BiGG, VMH, KEGG or MetaCyc, so a group may be only a fragment of its pathway.

- H+ [periplasm] + 3 Hydroxyphenylacetic acid [periplasm] => H+ [cytosol] + 3 Hydroxyphenylacetic acid [cytosol]. HPA permease, encoded by WP_058262227.1.
- H+ + Nicotinamide adenine dinucleotide - reduced + O2 + 3 Hydroxyphenylacetic acid => H2O + Nicotinamide adenine dinucleotide + 3-4-Dihydroxyphenylacetate in the cytosol. HPA monooxygenase (EC 1.14.14.9), no gene assigned.
- Phenylacetic acid [extracellular space] <=> Phenylacetic acid [periplasm]. Phenylacetic acid transport via outer membrane porin, encoded by WP_082644176.1.

Genes: WP_058262227.1, WP_082644176.1